A KEGG organism pathway
Organism: Microcaecilia unicolor (Eukaryotes > Animals > Amphibians > Gymnophiona)
Derived from the reference map by orthology, which does not show that the pathway is active here.

## Reactions
  2-trans,6-trans-Farnesal => Farnesoic acid. 2-trans,6-trans-Farnesal + NAD+ + H2O <=> Farnesoic acid + NADH + H+ (R08146, EC 1.2.1.3). Catalysed by aldehyde dehydrogenase (NAD+): ALDH16A1 (115466580), 115479552, 115479553, 115479717, ALDH3A2 (115482447).
  Cholesterol => 7-Dehydrocholesterol. Cholesterol + Oxygen + NADH + H+ <=> 7-Dehydrocholesterol + NAD+ + 2 H2O (R11007, EC 1.14.19.21). Catalysed by cholesterol 7-desaturase: 115472163.
  Cholesterol => 7-Dehydrocholesterol. Cholesterol + Oxygen + NADPH + H+ <=> 7-Dehydrocholesterol + NADP+ + 2 H2O (R11008, EC 1.14.19.21). Catalysed by cholesterol 7-desaturase: 115472163.

This pathway is Insect hormone biosynthesis - Microcaecilia unicolor.
KEGG pathway muo00981
Class: Metabolism > Metabolism of terpenoids and polyketides
